Type III secretion system in Agathobacter rectalis ATCC 33656

Genome GCF_000020605.1 (Clostridia); 5 of 37 orthologous groups present.

- MltE, Lytic murein transglycosylase or regulatory protein (may contain LysM/invasin domain), includes type III secretion system proteins IagB/IpgF/YsaH (COG0741): EUBREC_RS06480 (WP_012742309.1, 270 aa)
- SctL, Flagellar biosynthesis/Type III secretion system stator protein FliH/YscL/OrgB/HrpE, SctL family (COG1317): EUBREC_RS16990 (WP_012742648.1, 285 aa)
- SctN, Flagellar biosynthesis/Type III secretion system ATPase FliI/YscN/InvC/EscN, SctN family (COG1157): EUBREC_RS08115 (WP_012742647.1, 373 aa)
- SctQ, Flagellar biosynthesis/Type III secretion system protein FliN/YscQ/SpaO/HrcQ, SctQ family (COG1886): EUBREC_RS08060 (WP_012742636.1, 404 aa)
- YlqH, Type III secretion system substrate exporter, FlhB-like (COG2257): EUBREC_RS10360 (WP_012743127.1, 103 aa)
Not found in this genome: FlgN (COG3418), LcrH (COG6021), LcrQ (COG6030), SctA (COG6009), SctB (COG6010), SctD (COG6011), SctE (COG5613), SctF (COG6012), SctG (COG3126), SctI (COG6013), SctJ (COG4669), SctK (COG6014), SctO (COG6015), SctP (COG6016), SctR (COG4790), SctS (COG4794), SctT (COG4791), SctU (COG4792), SctV (COG4789), SctW (COG6017), SycN (COG6023), TyeA (COG6024), YopE (COG6025), YopH (COG5599), YopM (COG4886), YopP (COG6026), YopR (COG6028), YopT (COG6029), YscB (COG6020), YscE (COG6019), YscG (COG6018), YscX (COG6022)
